Organism: Gossypium hirsutum
Source: MapMan bin assignment (PLAZA 5.0)

Genes assigned to this bin (3):
- Gohir.A13G139400
- Gohir.D13G144200
- Gohir.D13G144300

MapMan bin: Amino acid metabolism > biosynthesis > shikimate family > tryptophan > tryptophan synthase heterodimer > subunit beta
Identifier: 4.1.5.3.5.2
Parent bin: Amino acid metabolism > biosynthesis > shikimate family > tryptophan > tryptophan synthase heterodimer
